Organism: Sandarakinorhabdus fusca. Proteins placed by automatic annotation (unreviewed entries).

Sub-pathway: adenosylcobalamin from cob(II)yrinate a,c-diamide
Step 2 of 7: corrinoid adenosyltransferase (EC 2.5.1.17). Genes: F3168_05980 (A0A7C9KHW2), cobO (F3168_02255, A0A7C9KL52)
  2 cob(II)alamin + reduced [electron-transfer flavoprotein] + 2 ATP = 2 adenosylcob(III)alamin + 2 triphosphate + oxidized [electron-transfer flavoprotein] + 3 H(+) [RHEA:28671]
  2 cob(II)yrinate a,c diamide + reduced [electron-transfer flavoprotein] + 2 ATP = 2 adenosylcob(III)yrinate a,c-diamide + 2 triphosphate + oxidized [electron-transfer flavoprotein] + 3 H(+) [RHEA:11528]
Step 5 of 7: adenosylcobinamide-phosphate guanylyltransferase (EC 2.7.7.62); adenosylcobinamide kinase (EC 2.7.1.156). Genes: cobU (F3168_02240, A0A7C9KGZ5)
  adenosylcob(III)inamide phosphate + GTP + H(+) = adenosylcob(III)inamide-GDP + diphosphate [RHEA:22712]
  adenosylcob(III)inamide + ATP = adenosylcob(III)inamide phosphate + ADP + H(+) [RHEA:15769]
  adenosylcob(III)inamide + GTP = adenosylcob(III)inamide phosphate + GDP + H(+) [RHEA:15765]
Step 7 of 7: adenosylcobinamide-GDP ribazoletransferase (EC 2.7.8.26). Genes: cobS (F3168_02290, A0A7C9GPZ0)
  alpha-ribazole + adenosylcob(III)inamide-GDP = adenosylcob(III)alamin + GMP + H(+) [RHEA:16049]
  alpha-ribazole 5'-phosphate + adenosylcob(III)inamide-GDP = adenosylcob(III)alamin 5'-phosphate + GMP + H(+) [RHEA:23560]

Not placed at a step:
Other members. Genes: cobQ (F3168_02280, A0A7C9GTE8), cobD (F3168_02275, A0A7C9KXS9)

Pathway: adenosylcobalamin biosynthesis (cofactor biosynthesis) in Sandarakinorhabdus fusca.
